# Folate biosynthesis - Lentilactobacillus hilgardii
KEGG pathway lhil00790
Organism: Lentilactobacillus hilgardii (Prokaryotes > Bacteria > Bacilli > Lentilactobacillus)
The steps and any description are KEGG's general ones. This genome's genes are matched to them by orthology.
Class: Metabolism > Metabolism of cofactors and vitamins

Tetrahydrofolate biosynthesis, GTP => THF (module M00126, complete in this genome):
1) GTP => Formamidopyrimidine nucleoside triphosphate. GTP + H2O <=> Formamidopyrimidine nucleoside triphosphate (R00428, EC 3.5.4.16). Catalysed by GTP cyclohydrolase IA: folE (G8J22_01459).
2) Formamidopyrimidine nucleoside triphosphate => 2,5-Diaminopyrimidine nucleoside triphosphate. Formamidopyrimidine nucleoside triphosphate + H2O <=> 2,5-Diaminopyrimidine nucleoside triphosphate + Formate (R05046, EC 3.5.4.16). Catalysed by GTP cyclohydrolase IA: folE.
3) 2,5-Diaminopyrimidine nucleoside triphosphate <=> 2,5-Diamino-6-(5'-triphosphoryl-3',4'-trihydroxy-2'-oxopentyl)-amino-4-oxopyrimidine (R05048, EC 3.5.4.16). Catalysed by GTP cyclohydrolase IA: folE.
4) 2,5-Diamino-6-(5'-triphosphoryl-3',4'-trihydroxy-2'-oxopentyl)-amino-4-oxopyrimidine => 7,8-Dihydroneopterin 3'-triphosphate. 7,8-Dihydroneopterin 3'-triphosphate + H2O <=> 2,5-Diamino-6-(5'-triphosphoryl-3',4'-trihydroxy-2'-oxopentyl)-amino-4-oxopyrimidine (R04639, EC 3.5.4.16). Catalysed by GTP cyclohydrolase IA: folE.
5) 7,8-Dihydroneopterin 3'-triphosphate => Dihydroneopterin phosphate. 7,8-Dihydroneopterin 3'-triphosphate + H2O <=> Dihydroneopterin phosphate + Diphosphate (R04638, EC 3.6.1.67). Catalysed by dihydroneopterin triphosphate pyrophosphohydrolase: G8J22_01462.
6) Dihydroneopterin phosphate => 7,8-Dihydroneopterin. Reaction R04621. No gene is listed for this step.
7) 7,8-Dihydroneopterin => 6-(Hydroxymethyl)-7,8-dihydropterin. 7,8-Dihydroneopterin <=> Glycolaldehyde + 6-(Hydroxymethyl)-7,8-dihydropterin (R03504, EC 4.1.2.25). Catalysed by 7,8-dihydroneopterin aldolase/epimerase/oxygenase: folB (G8J22_01458).
8) 6-(Hydroxymethyl)-7,8-dihydropterin => 6-Hydroxymethyl-7,8-dihydropterin diphosphate. ATP + 6-(Hydroxymethyl)-7,8-dihydropterin <=> AMP + 6-Hydroxymethyl-7,8-dihydropterin diphosphate (R03503, EC 2.7.6.3). Catalysed by 2-amino-4-hydroxy-6-hydroxymethyldihydropteridine diphosphokinase: folE.
9) From the product of step 7: 6-(Hydroxymethyl)-7,8-dihydropterin => Dihydropteroate. 6-(Hydroxymethyl)-7,8-dihydropterin + 4-Aminobenzoate <=> Dihydropteroate + H2O (R03066, EC 2.5.1.15). Catalysed by dihydropteroate synthase: G8J22_01461.
10) From the product of step 8: 6-Hydroxymethyl-7,8-dihydropterin diphosphate => Dihydropteroate. 6-Hydroxymethyl-7,8-dihydropterin diphosphate + 4-Aminobenzoate <=> Diphosphate + Dihydropteroate (R03067, EC 2.5.1.15). Catalysed by dihydropteroate synthase: G8J22_01461.
11) Dihydropteroate => Dihydrofolate. ATP + Dihydropteroate + L-Glutamate <=> ADP + Orthophosphate + Dihydrofolate (R02237, EC 6.3.2.12, 6.3.2.17). Catalysed by dihydrofolate synthase / folylpolyglutamate synthase: fpgS_2 (G8J22_01460), fpgS_1 (G8J22_01184).
12) Dihydrofolate <=> Tetrahydrofolate. Tetrahydrofolate + NAD+ <=> Dihydrofolate + NADH + H+ (R00936, EC 1.5.1.3). Catalysed by dihydrofolate reductase: dfrA (G8J22_01414). Alternatively: Tetrahydrofolate + NADP+ <=> Dihydrofolate + NADPH + H+ (R00939, EC 1.5.1.3). Catalysed by dihydrofolate reductase: dfrA.

Further reactions:
7,8-Dihydroneopterin => 7,8-Dihydroxanthopterin. 7,8-Dihydroneopterin + Oxygen <=> 7,8-Dihydroxanthopterin + Formate + Glycolaldehyde (R11037, EC 1.13.11.81). Catalysed by 7,8-dihydroneopterin aldolase/epimerase/oxygenase: folB.
7,8-Dihydroneopterin <=> 7,8-Dihydromonapterin (R11073, EC 5.1.99.8). Catalysed by 7,8-dihydroneopterin aldolase/epimerase/oxygenase: folB.
Dihydrofolate <=> Folate. Dihydrofolate + NAD+ <=> Folate + NADH + H+ (R02235, EC 1.5.1.3). Catalysed by dihydrofolate reductase: dfrA.
Folate => Tetrahydrofolate. Tetrahydrofolate + 2 NAD+ <=> Folate + 2 NADH + 2 H+ (R00937, EC 1.5.1.3). Catalysed by dihydrofolate reductase: dfrA.
Tetrahydrofolate <=> THF-L-glutamate. ATP + Tetrahydrofolate + L-Glutamate <=> ADP + Orthophosphate + THF-L-glutamate (R00942, EC 6.3.2.17). Catalysed by dihydrofolate synthase / folylpolyglutamate synthase: fpgS_2, fpgS_1.
Folate => Tetrahydrofolate. Tetrahydrofolate + 2 NADP+ <=> Folate + 2 NADPH + 2 H+ (R00940, EC 1.5.1.3). Catalysed by dihydrofolate reductase: dfrA.
Dihydrofolate <=> Folate. Dihydrofolate + NADP+ <=> Folate + NADPH + H+ (R02236, EC 1.5.1.3). Catalysed by dihydrofolate reductase: dfrA.
7,8-Dihydrobiopterin => Tetrahydrobiopterin. Tetrahydrobiopterin + NADP+ <=> 7,8-Dihydrobiopterin + NADPH + H+ (R11765, EC 1.5.1.3). Catalysed by dihydrofolate reductase: dfrA.
THF-polyglutamate <=> THF-polyglutamate. ATP + THF-polyglutamate(n) + L-Glutamate <=> ADP + Orthophosphate + THF-polyglutamate(n+1) (R04241, EC 6.3.2.17). Catalysed by dihydrofolate synthase / folylpolyglutamate synthase: fpgS_2, fpgS_1.

Compounds on the reference map, across all species:
GTP; Tetrahydrofolate; 5-Phospho-alpha-D-ribose 1-diphosphate; 4-Hydroxybenzoate; Chorismate; Glycolaldehyde; Dihydrobiopterin; Tetrahydrobiopterin; Dihydrofolate; Folate; 4-Aminobenzoate; Sepiapterin; Dihydropteroate; 5,6,7,8-Tetrahydromethanopterin; 6-(Hydroxymethyl)-7,8-dihydropterin; 2,5-Diamino-6-(5-phospho-D-ribosylamino)pyrimidin-4(3H)-one; Pyrimidodiazepine; 7,8-Dihydrobiopterin; THF-polyglutamate; 6-Pyruvoyltetrahydropterin; 6-Lactoyl-5,6,7,8-tetrahydropterin; 6-Hydroxymethyl-7,8-dihydropterin diphosphate; 7,8-Dihydroneopterin; 7,8-Dihydroneopterin 3'-triphosphate; Formamidopyrimidine nucleoside triphosphate; 2,5-Diaminopyrimidine nucleoside triphosphate; Molybdopterin; Dihydroneopterin phosphate; Neopterin; 7,8-Dihydromethanopterin; 2,5-Diamino-6-(5'-triphosphoryl-3',4'-trihydroxy-2'-oxopentyl)-amino-4-oxopyrimidine; Biopterin; THF-L-glutamate; 4-Amino-4-deoxychorismate; 4a-Hydroxytetrahydrobiopterin; 7-Cyano-7-carbaguanine; 7-Aminomethyl-7-carbaguanine; Molybdoenzyme molybdenum cofactor; Precursor Z; Tetrahydrosarcinapterin; Adenylated molybdopterin; Guanylyl molybdenum cofactor; 6-Carboxy-5,6,7,8-tetrahydropterin; 7-Carboxy-7-carbaguanine; L-threo-Tetrahydrobiopterin; 4-(beta-D-Ribofuranosyl)aniline 5'-phosphate; N-[(7,8-Dihydropterin-6-yl)methyl]-4-(beta-D-ribofuranosyl)aniline 5'-phosphate; 7,8-Dihydroneopterin 2'-phosphate; 7,8-Dihydroneopterin 2',3'-cyclic phosphate; 5,6,7,8-Tetrahydromonapterin; 7,8-Dihydromonapterin; 7,8-Dihydroxanthopterin; 7,8-Dihydromonapterin 3'-triphosphate; 4-(beta-D-Ribofuranosyl)phenol 5'-phosphate; (8S)-3',8-Cyclo-7,8-dihydroguanosine 5'-triphosphate; Cytidylyl molybdenum cofactor; Thio-molybdenum cofactor; 6-(1'-Hydroxy-2'-oxopropyl)-tetrahydropterin

Modules complete in this genome:
Tetrahydrofolate biosynthesis, GTP => THF (M00126)

Related pathways:
Purine metabolism; Benzoate degradation; Phenylalanine, tyrosine and tryptophan biosynthesis; One carbon pool by folate; Methane metabolism
